DNA damage response > nucleotide excision repair (NER) > transcription-coupled nucleotide excision repair (TC-NER)
Capsicum annuum, MapMan bin assignment (PLAZA 5.0)

Identifier: 14.6.2
Parent bin: DNA damage response > nucleotide excision repair (NER)
Child terms with annotated genes: DNA damage response > nucleotide excision repair (NER) > transcription-coupled nucleotide excision repair (TC-NER) > DNA repair protein (CSB/ERCC6) (1); DNA damage response > nucleotide excision repair (NER) > transcription-coupled nucleotide excision repair (TC-NER) > deubiquitinase (UBP12-13) (6); DNA damage response > nucleotide excision repair (NER) > transcription-coupled nucleotide excision repair (TC-NER) > DNA repair factor (UVSSA) (1)

DNA damage response > nucleotide excision repair (NER) > transcription-coupled nucleotide excision repair (TC-NER) > DNA repair protein (CSB/ERCC6) (1):
- CAN.G1855.3

DNA damage response > nucleotide excision repair (NER) > transcription-coupled nucleotide excision repair (TC-NER) > deubiquitinase (UBP12-13) (6):
CAN.G1256.16, CAN.G128.159, CAN.G1823.4, CAN.G1463.23, CAN.G963.5, CAN.G1465.1

DNA damage response > nucleotide excision repair (NER) > transcription-coupled nucleotide excision repair (TC-NER) > DNA repair factor (UVSSA) (1):
CAN.G1415.26
